Urea cycle in Halalkalibacter akibai JCM 9157

Class: Nitrogen metabolism. Proteins placed by automatic annotation (unreviewed entries).

Sub-pathway: L-ornithine and urea from L-arginine
Step 1 of 1: arginase (EC 3.5.3.1). Genes: JCM9157_4713 (W4R1L2)
  L-arginine + H2O = urea + L-ornithine [RHEA:20569]
